L-valine biosynthesis in Duganella callida

Class: Amino-acid biosynthesis. Proteins placed by automatic annotation (unreviewed entries).

Sub-pathway: L-valine from pyruvate
Step 1 of 4: acetolactate synthase (EC 2.2.1.6). Genes: E4L98_25425 (A0A4Y9S3A5), ilvN (E4L98_25430, A0A4Y9S3Q4), ilvB (E4L98_13410, A0A4Y9SER3)
  2 pyruvate + H(+) = (2S)-2-acetolactate + CO2 [RHEA:25249]
Step 2 of 4: ketol-acid reductoisomerase (NADP(+)) (EC 1.1.1.86); ketol-acid reductoisomerase [NAD(P)(+)] (EC 1.1.1.383). Genes: ilvC (E4L98_25435, A0A4Y9S347)
  (2R)-2,3-dihydroxy-3-methylbutanoate + NADP(+) = (2S)-2-acetolactate + NADPH + H(+) [RHEA:22068]
  (2R,3R)-2,3-dihydroxy-3-methylpentanoate + NADP(+) = (S)-2-ethyl-2-hydroxy-3-oxobutanoate + NADPH + H(+) [RHEA:13493]
Step 3 of 4: dihydroxy-acid dehydratase (EC 4.2.1.9). Genes: ilvD (E4L98_06500, A0A4Y9SQB9)
  (2R,3R)-2,3-dihydroxy-3-methylpentanoate = (S)-3-methyl-2-oxopentanoate + H2O [RHEA:27694]
  (2R)-2,3-dihydroxy-3-methylbutanoate = 3-methyl-2-oxobutanoate + H2O [RHEA:24809]
